A KEGG organism pathway
Organism: Xanthobacter dioxanivorans (Prokaryotes > Bacteria > Alphaproteobacteria > Xanthobacter)
Derived from the reference map by orthology, which does not show that the pathway is active here.

## Reaction sequence 1 (genes listed for only part of it)
(1) Malonyl-[acyl-carrier protein] => Malonyl-[acp] methyl ester. Reaction R09543. No gene is listed for this step.
(2) Malonyl-[acp] methyl ester => 3-Ketoglutaryl-[acp] methyl ester. Malonyl-[acp] methyl ester + Malonyl-[acyl-carrier protein] <=> 3-Ketoglutaryl-[acp] methyl ester + CO2 + Acyl-carrier protein (R10115, EC 2.3.1.179, 2.3.1.41). Catalysed by 3-oxoacyl-[acyl-carrier-protein] synthase I: fabB (EZH22_04445); 3-oxoacyl-[acyl-carrier-protein] synthase II: fabF (EZH22_16810).
(3) 3-Ketoglutaryl-[acp] methyl ester => 3-Hydroxyglutaryl-[acp] methyl ester. 3-Ketoglutaryl-[acp] methyl ester + NADPH + H+ <=> 3-Hydroxyglutaryl-[acp] methyl ester + NADP+ (R10116, EC 1.1.1.100). Catalysed by 3-oxoacyl-[acyl-carrier protein] reductase: EZH22_02845, EZH22_02850, EZH22_05075, EZH22_10310, EZH22_14315, EZH22_15210, EZH22_16535, EZH22_16690, EZH22_25740, fabG (EZH22_26575), EZH22_28050.
(4) 3-Hydroxyglutaryl-[acp] methyl ester => Enoylglutaryl-[acp] methyl ester. 3-Hydroxyglutaryl-[acp] methyl ester <=> Enoylglutaryl-[acp] methyl ester + H2O (R10117, EC 4.2.1.59). Catalysed by 3-hydroxyacyl-[acyl-carrier-protein] dehydratase: EZH22_16550, fabZ (EZH22_18610).
(5) Enoylglutaryl-[acp] methyl ester => Glutaryl-[acp] methyl ester. Enoylglutaryl-[acp] methyl ester + NADPH + H+ <=> Glutaryl-[acp] methyl ester + NADP+ (R10118, EC 1.3.1.10). Catalysed by enoyl-[acyl-carrier protein] reductase I: fabI (EZH22_04440), fabI (EZH22_15715), fabI (EZH22_19395).
(6) Glutaryl-[acp] methyl ester => 3-Ketopimeloyl-[acp] methyl ester. Glutaryl-[acp] methyl ester + Malonyl-[acyl-carrier protein] <=> 3-Ketopimeloyl-[acp] methyl ester + CO2 + Acyl-carrier protein (R10119, EC 2.3.1.179, 2.3.1.41). Catalysed by 3-oxoacyl-[acyl-carrier-protein] synthase I: fabB; 3-oxoacyl-[acyl-carrier-protein] synthase II: fabF.
(7) 3-Ketopimeloyl-[acp] methyl ester => 3-Hydroxypimeloyl-[acp] methyl ester. 3-Ketopimeloyl-[acp] methyl ester + NADPH + H+ <=> 3-Hydroxypimeloyl-[acp] methyl ester + NADP+ (R10120, EC 1.1.1.100). Catalysed by 3-oxoacyl-[acyl-carrier protein] reductase: EZH22_02845, EZH22_02850, EZH22_05075, EZH22_10310, EZH22_14315, EZH22_15210, EZH22_16535, EZH22_16690, EZH22_25740, fabG, EZH22_28050.
(8) 3-Hydroxypimeloyl-[acp] methyl ester => Enoylpimeloyl-[acp] methyl ester. 3-Hydroxypimeloyl-[acp] methyl ester <=> Enoylpimeloyl-[acp] methyl ester + H2O (R10121, EC 4.2.1.59). Catalysed by 3-hydroxyacyl-[acyl-carrier-protein] dehydratase: EZH22_16550, fabZ.
(9) Enoylpimeloyl-[acp] methyl ester => Pimeloyl-[acyl-carrier protein] methyl ester. Enoylpimeloyl-[acp] methyl ester + NADPH + H+ <=> Pimeloyl-[acyl-carrier protein] methyl ester + NADP+ (R10122, EC 1.3.1.10). Catalysed by enoyl-[acyl-carrier protein] reductase I: fabI.
(10) Pimeloyl-[acyl-carrier protein] methyl ester => Pimeloyl-[acyl-carrier protein]. Reaction R09725. No gene is listed for this step.

## Reaction sequence 2 (genes listed for only part of it)
(1) Pimeloyl-[acyl-carrier protein] => 8-Amino-7-oxononanoate. Reaction R10124. No gene is listed for this step.
(2) New starting compound: Pimeloyl-CoA => 8-Amino-7-oxononanoate. Reaction R03210. No gene is listed for this step.
(3) 8-Amino-7-oxononanoate => 7,8-Diaminononanoate. S-Adenosyl-L-methionine + 8-Amino-7-oxononanoate <=> S-Adenosyl-4-methylthio-2-oxobutanoate + 7,8-Diaminononanoate (R03231, EC 2.6.1.62). Catalysed by adenosylmethionine---8-amino-7-oxononanoate aminotransferase: EZH22_08865.
(4) 7,8-Diaminononanoate => Dethiobiotin. ATP + 7,8-Diaminononanoate + CO2 <=> ADP + Orthophosphate + Dethiobiotin (R03182, EC 6.3.3.3). Catalysed by dethiobiotin synthetase: bioD (EZH22_08860).
(5) Dethiobiotin => Biotin. Dethiobiotin + Sulfur donor + 2 S-Adenosyl-L-methionine + 2 e- + 2 H+ <=> Biotin + 2 L-Methionine + 2 5'-Deoxyadenosine (R01078, EC 2.8.1.6). Catalysed by biotin synthase: bioB (EZH22_08850).

## Further reactions
8-Amino-7-(carboxyamino)nonanoate => Dethiobiotin. 8-Amino-7-(carboxyamino)nonanoate + ATP <=> Dethiobiotin + ADP + Orthophosphate (R12934, EC 6.3.3.3). Catalysed by dethiobiotin synthetase: bioD.
Biotin => Biotinyl-5'-AMP. ATP + Biotin <=> Diphosphate + Biotinyl-5'-AMP (R01074, EC 6.3.4.15). Catalysed by BirA family transcriptional regulator, biotin operon repressor / biotin---[acetyl-CoA-carboxylase] ligase: EZH22_23750.
Biotinyl-5'-AMP => Holo-[carboxylase]. Biotinyl-5'-AMP + Apo-[carboxylase] <=> AMP + Holo-[carboxylase] (R05145, EC 6.3.4.15). Catalysed by BirA family transcriptional regulator, biotin operon repressor / biotin---[acetyl-CoA-carboxylase] ligase: EZH22_23750.
Biotin sulfoxide => Biotin. Biotin sulfoxide + NADPH + H+ <=> Biotin + NADP+ + H2O (R10127, EC 1.-.-.-). Catalysed by biotin/methionine sulfoxide reductase: EZH22_00635.

This pathway is Biotin metabolism - Xanthobacter dioxanivorans.
KEGG pathway xdi00780
Class: Metabolism > Metabolism of cofactors and vitamins
